Selenocysteinyl-tRNA(Sec) biosynthesis in Komagataeibacter melaceti

Class: Aminoacyl-tRNA biosynthesis. Proteins placed by automatic annotation (unreviewed entries).

Sub-pathway: L-seryl-tRNA(Sec) from L-serine and tRNA(Sec)
Step 1 of 1: serine--tRNA ligase (EC 6.1.1.11). Genes: serS (DY926_02500, A0A371Z3X1)
  tRNA(Sec) + L-serine + ATP = L-seryl-tRNA(Sec) + AMP + diphosphate + H(+) [RHEA:42580]
  tRNA(Ser) + L-serine + ATP = L-seryl-tRNA(Ser) + AMP + diphosphate + H(+) [RHEA:12292]
